# Amino acid metabolism > biosynthesis > glutamate family > glutamate-derived amino acids > gamma-aminobutyrate (GABA) > glutamate decarboxylase

Organism: Calamus simplicifolius
Source: MapMan bin assignment (PLAZA 5.0)

Genes assigned to this bin (4):
CALSI_Maker00001530, CALSI_Maker00014814, CALSI_Maker00043241, CALSI_Maker00048086

Identifier: 4.1.1.1.3.1
Parent bin: Amino acid metabolism > biosynthesis > glutamate family > glutamate-derived amino acids > gamma-aminobutyrate (GABA)
